alpha-Linolenic acid metabolism in Enterocloster aldenensis
Subsystem of 358742.4 (emmamglass/ProbioticsAndWomensHealth), a genome-scale metabolic model of Enterocloster aldenensis. It holds 3 reactions and 1 gene.
The model file names no subsystems; reactions are grouped by the subsystem or pathway that their identifiers have in BiGG, VMH, KEGG or MetaCyc, so a group may be only a fragment of its pathway.
Gene identifiers with a prefix, such as ess:ATZ33_03105, appear to be sequence matches in KEGG and can belong to other species.

1. rxn07689 (rxn07689_c), EC 2.3.1.16
   (+)-7-Isojasmonic acid CoA + Acetyl-CoA <=> 3-Oxo-OPC4-CoA + CoA  (cytosol)
   Genes: ess:ATZ33_03105

2. rxn07681 (rxn07681_c), EC 2.3.1.16
   OPC6-CoA + Acetyl-CoA <=> 3-Oxo-OPC8-CoA + CoA  (cytosol)
   Genes: ess:ATZ33_03105

3. rxn07685 (rxn07685_c), EC 2.3.1.16
   OPC4-CoA + Acetyl-CoA <=> 3-Oxo-OPC6-CoA + CoA  (cytosol)
   Genes: ess:ATZ33_03105